Pathway: Inositol phosphate metabolism - Solanum pennellii
KEGG pathway spen00562
Organism: Solanum pennellii (Eukaryotes > Plants > Eudicots > Nightshade family)
The steps and any description are KEGG's general ones. This genome's genes are matched to them by orthology.
Class: Metabolism > Carbohydrate metabolism

[Inositol phosphate metabolism, Ins(1,3,4)P3 => phytate (module M00132, complete in this genome)]
Step 1: 1D-myo-Inositol 1,3,4-trisphosphate => 1D-myo-Inositol 1,3,4,6-tetrakisphosphate. ATP + 1D-myo-Inositol 1,3,4-trisphosphate <=> ADP + 1D-myo-Inositol 1,3,4,6-tetrakisphosphate (R03429, EC 2.7.1.159). Catalysed by inositol-1,3,4-trisphosphate 5/6-kinase / inositol-tetrakisphosphate 1-kinase: 107005342, 107013010, 107013860, 107015624, 107021629, 107026836, 107027164; inositol-1,3,4-trisphosphate 5/6-kinase: 107026871.
Step 2: 1D-myo-Inositol 1,3,4,6-tetrakisphosphate => 1D-myo-Inositol 1,3,4,5,6-pentakisphosphate. ATP + 1D-myo-Inositol 1,3,4,6-tetrakisphosphate <=> ADP + 1D-myo-Inositol 1,3,4,5,6-pentakisphosphate (R03478, EC 2.7.1.140). Catalysed by inositol-polyphosphate multikinase: 107007208, 107012961.
Step 3: 1D-myo-Inositol 1,3,4,5,6-pentakisphosphate => Phytic acid. Phytic acid + ADP <=> 1D-myo-Inositol 1,3,4,5,6-pentakisphosphate + ATP (R05202, EC 2.7.1.158). Catalysed by inositol-pentakisphosphate 2-kinase: 107017691.

[Inositol phosphate metabolism, PI=> PIP2 => Ins(1,4,5)P3 => Ins(1,3,4,5)P4 (module M00130, partly present)]
Step 1: 1-Phosphatidyl-D-myo-inositol => 1-Phosphatidyl-1D-myo-inositol 4-phosphate. ATP + 1-Phosphatidyl-D-myo-inositol <=> ADP + 1-Phosphatidyl-1D-myo-inositol 4-phosphate (R03361, EC 2.7.1.67). Catalysed by phosphatidylinositol 4-kinase A: 107004530; phosphatidylinositol 4-kinase B: 107004651.
Step 2: 1-Phosphatidyl-1D-myo-inositol 4-phosphate => 1-Phosphatidyl-D-myo-inositol 4,5-bisphosphate. ATP + 1-Phosphatidyl-1D-myo-inositol 4-phosphate <=> ADP + 1-Phosphatidyl-D-myo-inositol 4,5-bisphosphate (R03469, EC 2.7.1.68). Catalysed by 1-phosphatidylinositol-4-phosphate 5-kinase: 107001619, 107001753, 107004623, 107006863, 107007845, 107012129, 107018345, 107031063, 107032400.
Step 3: 1-Phosphatidyl-D-myo-inositol 4,5-bisphosphate => D-myo-Inositol 1,4,5-trisphosphate. 1-Phosphatidyl-D-myo-inositol 4,5-bisphosphate + H2O <=> D-myo-Inositol 1,4,5-trisphosphate + 1,2-Diacyl-sn-glycerol (R03435, EC 3.1.4.11). Catalysed by phosphatidylinositol phospholipase C, delta: 107002343, 107012970, 107020453, 107021827, 107022350, 107023791, 114077587.
Step 4: D-myo-Inositol 1,4,5-trisphosphate => 1D-myo-Inositol 1,3,4,5-tetrakisphosphate. Reaction R03433. No gene is listed for this step.

[Further reactions]
- 1D-myo-Inositol 1,3,4,5-tetrakisphosphate => 1D-myo-Inositol 1,3,4-trisphosphate. 1D-myo-Inositol 1,3,4,5-tetrakisphosphate + H2O <=> 1D-myo-Inositol 1,3,4-trisphosphate + Orthophosphate (R03430, EC 3.1.3.56). Catalysed by type I inositol polyphosphate 5-phosphatase IP5P1/2: 107028804, 107029108.
- 1D-myo-Inositol 1,3,4-trisphosphate => D-myo-Inositol 3,4-bisphosphate. 1D-myo-Inositol 1,3,4-trisphosphate + H2O <=> D-myo-Inositol 3,4-bisphosphate + Orthophosphate (R03427, EC 3.1.3.57). Catalysed by 3'(2'), 5'-bisphosphate nucleotidase / inositol polyphosphate 1-phosphatase: 107020572.
- 1D-myo-Inositol 3-phosphate => myo-Inositol. 1D-myo-Inositol 3-phosphate + H2O <=> myo-Inositol + Orthophosphate (R01187, EC 3.1.3.25). Catalysed by myo-inositol-1(or 4)-monophosphatase: 107011112; inositol-phosphate phosphatase / L-galactose 1-phosphate phosphatase: 107002996, 107014064, 107016217; inositol-phosphate phosphatase / L-galactose 1-phosphate phosphatase / histidinol-phosphatase: 107004365, 107025374.
- 1-Phosphatidyl-D-myo-inositol => Inositol 1-phosphate. 1-Phosphatidyl-D-myo-inositol + H2O <=> Inositol 1-phosphate + 1,2-Diacyl-sn-glycerol (R03332, EC 3.1.4.11, 3.1.4.3). Catalysed by phospholipase C: 107008090, 107012102, 107029460; phosphatidylinositol phospholipase C, delta: 107002343, 107012970, 107020453, 107021827, 107022350, 107023791, 114077587.
- Inositol 1-phosphate => myo-Inositol. Inositol 1-phosphate + H2O <=> myo-Inositol + Orthophosphate (R01185, EC 3.1.3.25). Catalysed by myo-inositol-1(or 4)-monophosphatase: 107011112; inositol-phosphate phosphatase / L-galactose 1-phosphate phosphatase: 107002996, 107014064, 107016217; inositol-phosphate phosphatase / L-galactose 1-phosphate phosphatase / histidinol-phosphatase: 107004365, 107025374.
- 3-Oxopropanoate => Acetyl-CoA. 3-Oxopropanoate + CoA + NAD+ <=> Acetyl-CoA + CO2 + NADH + H+ (R00705, EC 1.2.1.18, 1.2.1.27). Catalysed by malonate-semialdehyde dehydrogenase (acetylating) / methylmalonate-semialdehyde dehydrogenase: 107008451.
- 3-Oxopropanoate => Acetyl-CoA. 3-Oxopropanoate + CoA + NADP+ <=> Acetyl-CoA + CO2 + NADPH + H+ (R00706, EC 1.2.1.18). Catalysed by malonate-semialdehyde dehydrogenase (acetylating) / methylmalonate-semialdehyde dehydrogenase: 107008451.
- Glycerone phosphate => D-Glyceraldehyde 3-phosphate. D-Glyceraldehyde 3-phosphate <=> Glycerone phosphate (R01015, EC 5.3.1.1). Catalysed by triosephosphate isomerase (TIM): 107002393, 107007743, 107017928, 107021278.
- myo-Inositol => D-Glucuronate. myo-Inositol + Oxygen <=> D-Glucuronate + H2O (R01184, EC 1.13.99.1). Catalysed by inositol oxygenase: 107004201, 107004244, 107004247, 107005771, 107005847, 107022581, 107031864.
- myo-Inositol => 1-Phosphatidyl-D-myo-inositol. CDP-diacylglycerol + myo-Inositol <=> CMP + 1-Phosphatidyl-D-myo-inositol (R01802, EC 2.7.8.11). Catalysed by CDP-diacylglycerol--inositol 3-phosphatidyltransferase: 107027011.
- 1-Phosphatidyl-D-myo-inositol => 1-Phosphatidyl-1D-myo-inositol 3-phosphate. ATP + 1-Phosphatidyl-D-myo-inositol <=> ADP + 1-Phosphatidyl-1D-myo-inositol 3-phosphate (R03362, EC 2.7.1.137). Catalysed by phosphatidylinositol 3-kinase: 107018245.
- 1-Phosphatidyl-1D-myo-inositol 3-phosphate => 1-Phosphatidyl-D-myo-inositol. 1-Phosphatidyl-1D-myo-inositol 3-phosphate + H2O <=> 1-Phosphatidyl-D-myo-inositol + Orthophosphate (R03363, EC 3.1.3.67). Catalysed by phosphatidylinositol-3,4,5-trisphosphate 3-phosphatase and dual-specificity protein phosphatase PTEN: 107004237, 107011991, 107013932.
- Phosphatidylinositol-3,4,5-trisphosphate => 1-Phosphatidyl-D-myo-inositol 4,5-bisphosphate. Phosphatidylinositol-3,4,5-trisphosphate + H2O <=> 1-Phosphatidyl-D-myo-inositol 4,5-bisphosphate + Orthophosphate (R04513, EC 3.1.3.67). Catalysed by phosphatidylinositol-3,4,5-trisphosphate 3-phosphatase and dual-specificity protein phosphatase PTEN: 107004237, 107011991, 107013932.
- 1-Phosphatidyl-1D-myo-inositol 3-phosphate => 1-Phosphatidyl-1D-myo-inositol 3,5-bisphosphate. ATP + 1-Phosphatidyl-1D-myo-inositol 3-phosphate <=> ADP + 1-Phosphatidyl-1D-myo-inositol 3,5-bisphosphate (R05802, EC 2.7.1.150). Catalysed by 1-phosphatidylinositol-3-phosphate 5-kinase: 107004820, 107007392, 107014323, 107017696, 107020290, 107023162, 107025653.
- 1-Phosphatidyl-1D-myo-inositol 3,5-bisphosphate => 1-Phosphatidyl-1D-myo-inositol 5-phosphate. 1-Phosphatidyl-1D-myo-inositol 3,5-bisphosphate + H2O <=> 1-Phosphatidyl-1D-myo-inositol 5-phosphate + Orthophosphate (R10928, EC 3.1.3.95). Catalysed by myotubularin-related protein 1/2: 107004882.
- 1-Phosphatidyl-1D-myo-inositol 3,5-bisphosphate => 1-Phosphatidyl-1D-myo-inositol 3-phosphate. 1-Phosphatidyl-1D-myo-inositol 3,5-bisphosphate + H2O <=> 1-Phosphatidyl-1D-myo-inositol 3-phosphate + Orthophosphate (R12124, EC 3.1.3.-). Catalysed by phosphatidylinositol 3,5-bisphosphate 5-phosphatase: 107004766, 107007487, 107014639, 107025853.
- 1-Phosphatidyl-1D-myo-inositol 4-phosphate => 1-Phosphatidyl-D-myo-inositol. 1-Phosphatidyl-1D-myo-inositol 4-phosphate + H2O <=> 1-Phosphatidyl-D-myo-inositol + Orthophosphate (R11680, EC 3.1.3.-). Catalysed by phosphatidylinositol 4-phosphatase: 107002691, 107008729, 107010233.
- myo-Inositol => 1D-myo-Inositol 3-phosphate. ATP + myo-Inositol <=> ADP + 1D-myo-Inositol 3-phosphate (R07279, EC 2.7.1.64). Catalysed by 1D-myo-inositol 3-kinase: 107021550.
- D-myo-Inositol 1,4,5-trisphosphate => 1D-myo-Inositol 1,4-bisphosphate. D-myo-Inositol 1,4,5-trisphosphate + H2O <=> 1D-myo-Inositol 1,4-bisphosphate + Orthophosphate (R03394, EC 3.1.3.56). Catalysed by type I inositol polyphosphate 5-phosphatase IP5P1/2: 107028804, 107029108.
- 1D-myo-Inositol 1,4-bisphosphate => myo-Inositol 4-phosphate. 1D-myo-Inositol 1,4-bisphosphate + H2O <=> myo-Inositol 4-phosphate + Orthophosphate (R03393, EC 3.1.3.57). Catalysed by 3'(2'), 5'-bisphosphate nucleotidase / inositol polyphosphate 1-phosphatase: 107020572.
- myo-Inositol 4-phosphate => myo-Inositol. myo-Inositol 4-phosphate + H2O <=> myo-Inositol + Orthophosphate (R01186, EC 3.1.3.25). Catalysed by myo-inositol-1(or 4)-monophosphatase: 107011112; inositol-phosphate phosphatase / L-galactose 1-phosphate phosphatase: 107002996, 107014064, 107016217; inositol-phosphate phosphatase / L-galactose 1-phosphate phosphatase / histidinol-phosphatase: 107004365, 107025374.
- D-myo-Inositol 1,4,5-trisphosphate => 1D-myo-Inositol 1,4,5,6-tetrakisphosphate. ATP + D-myo-Inositol 1,4,5-trisphosphate <=> ADP + 1D-myo-Inositol 1,4,5,6-tetrakisphosphate (R05800, EC 2.7.1.151). Catalysed by inositol-polyphosphate multikinase: 107007208, 107012961.
- 1D-myo-Inositol 1,4,5,6-tetrakisphosphate => 1D-myo-Inositol 1,3,4,5,6-pentakisphosphate. ATP + 1D-myo-Inositol 1,4,5,6-tetrakisphosphate <=> ADP + 1D-myo-Inositol 1,3,4,5,6-pentakisphosphate (R05801, EC 2.7.1.151). Catalysed by inositol-polyphosphate multikinase: 107007208, 107012961.
- 1D-myo-Inositol 1,3,4,5-tetrakisphosphate => D-myo-Inositol 1,4,5-trisphosphate. 1D-myo-Inositol 1,3,4,5-tetrakisphosphate + H2O <=> D-myo-Inositol 1,4,5-trisphosphate + Orthophosphate (R03434, EC 3.1.3.62). Catalysed by multiple inositol-polyphosphate phosphatase / 2,3-bisphosphoglycerate 3-phosphatase: 107020361, 107021472.
- 1D-myo-Inositol 1,3,4-trisphosphate => 1D-myo-Inositol 1,3,4,5-tetrakisphosphate. ATP + 1D-myo-Inositol 1,3,4-trisphosphate <=> ADP + 1D-myo-Inositol 1,3,4,5-tetrakisphosphate (R03428, EC 2.7.1.159). Catalysed by inositol-1,3,4-trisphosphate 5/6-kinase / inositol-tetrakisphosphate 1-kinase: 107005342, 107013010, 107013860, 107015624, 107021629, 107026836, 107027164; inositol-1,3,4-trisphosphate 5/6-kinase: 107026871.
- Phytic acid => 1-Diphosinositol pentakisphosphate. ATP + Phytic acid <=> ADP + 1-Diphosinositol pentakisphosphate (R05799, EC 2.7.4.24). Catalysed by inositol-hexakisphosphate/diphosphoinositol-pentakisphosphate 1-kinase: 107011191, 107012572.
- 5-PP-InsP5 => 1D-myo-Inositol 1,5-bis(diphosphate) 2,3,4,6-tetrakisphosphate. ATP + 5-PP-InsP5 <=> ADP + 1D-myo-Inositol 1,5-bis(diphosphate) 2,3,4,6-tetrakisphosphate (R08964, EC 2.7.4.24). Catalysed by inositol-hexakisphosphate/diphosphoinositol-pentakisphosphate 1-kinase: 107011191, 107012572.
- 1D-myo-Inositol 3,4,5,6-tetrakisphosphate <=> 1D-myo-Inositol 1,3,4,5,6-pentakisphosphate. ATP + 1D-myo-Inositol 3,4,5,6-tetrakisphosphate <=> ADP + 1D-myo-Inositol 1,3,4,5,6-pentakisphosphate (R03479, EC 2.7.1.134). Catalysed by inositol-1,3,4-trisphosphate 5/6-kinase / inositol-tetrakisphosphate 1-kinase: 107005342, 107013010, 107013860, 107015624, 107021629, 107026836, 107027164.
- D-Glucose 6-phosphate <=> 1D-myo-Inositol 3-phosphate (R07324, EC 5.5.1.4). Catalysed by myo-inositol-1-phosphate synthase: 107017142, 107017862, 107020459.

[Compounds on the reference map, across all species]
Acetyl-CoA; D-Glucose 6-phosphate; Glycerone phosphate; D-Glyceraldehyde 3-phosphate; myo-Inositol; D-Glucuronate; 3-Oxopropanoate; D-Tagaturonate; 1,2-Diacyl-sn-glycerol; 2,4,6/3,5-Pentahydroxycyclohexanone; Inositol 1-phosphate; 1-Phosphatidyl-D-myo-inositol; Phytic acid; 1D-myo-Inositol 1,4-bisphosphate; 1D-myo-Inositol 1,3,4-trisphosphate; D-myo-Inositol 1,4,5-trisphosphate; 1D-myo-Inositol 1,3,4,5-tetrakisphosphate; 1-Phosphatidyl-1D-myo-inositol 4-phosphate; 1D-myo-Inositol 1,3,4,5,6-pentakisphosphate; myo-Inositol 4-phosphate; D-Bornesitol; L-Bornesitol; 1D-myo-Inositol 3-phosphate; D-myo-Inositol 1,3-bisphosphate; D-myo-Inositol 3,4-bisphosphate; 3D-3,5/4-Trihydroxycyclohexane-1,2-dione; 1D-myo-Inositol 1,3,4,6-tetrakisphosphate; 1D-myo-Inositol 3,4,5,6-tetrakisphosphate; 1-Phosphatidyl-1D-myo-inositol 3-phosphate; D-myo-Inositol 1,2,4,5,6-pentakisphosphate; Inositol 1,2,3,5,6-pentakisphosphate; 1-Phosphatidyl-D-myo-inositol 4,5-bisphosphate; Phosphatidylinositol-3,4,5-trisphosphate; scyllo-Inositol; 2-Deoxy-5-keto-D-gluconic acid; 2-Deoxy-5-keto-D-gluconic acid 6-phosphate; 1-Phosphatidyl-1D-myo-inositol 3,4-bisphosphate; 1D-myo-Inositol 1,4,5,6-tetrakisphosphate; 1-Phosphatidyl-1D-myo-inositol 3,5-bisphosphate; 1-Phosphatidyl-1D-myo-inositol 5-phosphate; 5-Deoxy-D-glucuronate; CDP-1L-myo-inositol; Bis(1L-myo-inositol)-3,1'-phosphate 1-phosphate; 1D-chiro-Inositol; 1-Keto-D-chiro-inositol; 3-Dehydro-scyllo-inosose; 5-Dehydro-L-gluconate

[Modules complete in this genome]
- Inositol phosphate metabolism, Ins(1,3,4)P3 => phytate (M00132)
- UDP-GlcA biosynthesis, myo-inositol => GlcA => UDP-GlcA (M00994)

[Related pathways]
- Glycolysis / Gluconeogenesis; Citrate cycle (TCA cycle); Pentose and glucuronate interconversions; Glycerophospholipid metabolism
